Pathway: Polyketide sugar unit biosynthesis - Flavobacterium keumense
KEGG pathway fke00523
Organism: Flavobacterium keumense (Prokaryotes > Bacteria > Bacteroidota > Flavobacterium)
The steps and any description are KEGG's general ones. This genome's genes are matched to them by orthology.
Class: Metabolism > Metabolism of terpenoids and polyketides

dTDP-L-Rha biosynthesis, Glc-1P => dTDP-L-Rha (module M00793, complete in this genome):
Step 1: D-Glucose 1-phosphate => dTDP-glucose. dTTP + D-Glucose 1-phosphate <=> Diphosphate + dTDP-glucose (R02328, EC 2.7.7.24). Catalysed by glucose-1-phosphate thymidylyltransferase: MG292_03085, rfbA (MG292_05715).
Step 2: dTDP-glucose => dTDP-4-oxo-6-deoxy-D-glucose. dTDP-glucose <=> dTDP-4-oxo-6-deoxy-D-glucose + H2O (R06513, EC 4.2.1.46). Catalysed by dTDP-glucose 4,6-dehydratase: MG292_02970, rfbB (MG292_05710).
Step 3: dTDP-4-oxo-6-deoxy-D-glucose <=> dTDP-4-dehydro-beta-L-rhamnose (R06514, EC 5.1.3.13). Catalysed by dTDP-4-dehydrorhamnose 3,5-epimerase: rfbC (MG292_05695).
Step 4: dTDP-4-dehydro-beta-L-rhamnose => dTDP-L-rhamnose. dTDP-L-rhamnose + NADP+ <=> dTDP-4-dehydro-beta-L-rhamnose + NADPH + H+ (R02777, EC 1.1.1.133). Catalysed by dTDP-4-dehydrorhamnose reductase: rfbD (MG292_05705).

Compounds on the reference map, across all species:
D-Glucose 1-phosphate; dTDP-4-dehydro-beta-L-rhamnose; dTDP-glucose; dTDP-6-deoxy-beta-L-talose; dTDP-L-rhamnose; dTDP-4-amino-4,6-dideoxy-D-glucose; dTDP-D-glucuronate; dTDP-3,4-dioxo-2,6-dideoxy-D-glucose; dTDP-D-fucose; dTDP-4-dimethylamino-4,6-dideoxy-5-C-methyl-D-allose; dTDP-4-oxo-5-C-methyl-L-rhamnose; dTDP-4-amino-4,6-dideoxy-5-C-methyl-D-allose; dTDP-4-oxo-6-deoxy-D-glucose; dTDP-3-oxo-6-deoxy-D-glucose; dTDP-3-oxo-4,6-dideoxy-D-glucose; dTDP-3-amino-3,4,6-trideoxy-D-glucose; dTDP-D-desosamine; dTDP-6-deoxy-D-allose; dTDP-3-methyl-4-oxo-2,6-dideoxy-L-allose; dTDP-L-mycarose; Maltol; dTDP-L-megosamine; dTDP-L-olivose; dTDP-L-oleandrose; dTDP-4-oxo-2,6-dideoxy-D-glucose; dTDP-3-amino-3,6-dideoxy-D-glucose; dTDP-4-oxo-6-deoxy-D-allose; dTDP-4-oxo-2,6-dideoxy-L-mannose; dTDP-4-oxo-2,6-dideoxy-D-allose; dTDP-D-mycaminose; dTDP-3-amino-2,3,6-trideoxy-4-keto-D-glucose; dTDP-5-dimethyl-L-lyxose; dTDP-3-oxo-2,6-dideoxy-D-glucose; dTDP-2,6-dideoxy-D-kanosamine; dTDP-D-angolosamine; dTDP-4-oxo-2,3,6-trideoxy-D-glucose; dTDP-4-amino-2,3,4,6-tetradeoxy-D-glucose; dTDP-D-forosamine; dTDP-3-methyl-4-oxo-2,6-dideoxy-D-glucose; dTDP-3-amino-3,6-dideoxy-alpha-D-galactopyranose; dTDP-3-dimethylamino-3,6-dideoxy-alpha-D-galactopyranose; dTDP-3-dehydro-6-deoxy-alpha-D-galactopyranose; dTDP-3-acetamido-3,6-dideoxy-alpha-D-galactopyranose; dTDP-alpha-D-fucofuranose; dTDP-3-O-methyl-4-oxo-2,6-dideoxy-L-mannose; dTDP-3-N,N-dimethylamino-2,3,6-trideoxy-4-keto-D-glucose; dTDP-3-N,N-dimethylamino-4-oxo-2,3,6-trideoxy-L-allose; dTDP-4-hydroxyamino-4,6-dideoxy-alpha-D-glucose; dTDP-4-deoxy-4-thio-alpha-D-digitoxose; dTDP-3-O-methyl-beta-L-rhamnose; dTDP-4-oxo-alpha-D-xylose; dTDP-4-oxo-2-deoxy-alpha-D-pentos-2-ene; dTDP-4-oxo-2-deoxy-beta-L-xylose; dTDP-4-amino-2,4-dideoxy-beta-L-xylose; dTDP-4-methylamino-2,4-dideoxy-beta-L-xylose; dTDP-4-ethylamino-3-O-methyl-2,4-dideoxy-L-threo-pentopyranose; dTDP-3-methyl-4-oxo-alpha-D-ribopyranose; dTDP-madurosamine

Modules complete in this genome:
dTDP-L-Rha biosynthesis, Glc-1P => dTDP-L-Rha (M00793)

Related pathways:
Novobiocin biosynthesis; Amino sugar and nucleotide sugar metabolism; Streptomycin biosynthesis
